Glyoxylate cycle in Ophiocordyceps unilateralis

Class: Carbohydrate metabolism. Proteins placed by automatic annotation (unreviewed entries).

Sub-pathway: (S)-malate from isocitrate
Step 2 of 2: malate synthase (EC 2.3.3.9). Genes: XA68_17310 (A0A2A9P4S1)
  glyoxylate + acetyl-CoA + H2O = (S)-malate + CoA + H(+) [RHEA:18181]
